Organism: Spirodela polyrhiza
Source: MapMan bin assignment (MapMan store resource 545)

ATP-dependent (3):
spipo21g0032100, spipo8g0039300, spipo14g0015200

Pyrophosphate-dependent (3):
spipo12g0040000, spipo5g0014400, spipo31g0000200

MapMan bin: Cellular respiration > glycolysis > cytosolic glycolysis > phosphofructokinase activities
Identifier: 2.1.1.1
Parent bin: Cellular respiration > glycolysis > cytosolic glycolysis
Child terms with annotated genes: Cellular respiration > glycolysis > cytosolic glycolysis > phosphofructokinase activities > ATP-dependent phosphofructokinase (3); Cellular respiration > glycolysis > cytosolic glycolysis > phosphofructokinase activities > pyrophosphate-dependent phosphofructokinase (3)
